One subsystem of AGORA2 Bacteroides xylanisolvens ERR2230097, a genome-scale metabolic model of Bacteroides xylanisolvens ERR2230097, version 2.01: 12 reactions and 18 genes.

1. Carbamoyl-Phosphate Synthase (Glutamine-Hydrolysing), EC 6.3.5.5
   2 ATP + L-glutamine + H2O + Bicarbonate → 2 ADP + Carbamoyl phosphate + L-glutamate + 2 H+ + phosphate  (cytosol)
   Genes: (ERR2230097.contigs.RAST.CDS.2565 or ERR2230097.contigs.RAST.CDS.4871) and ERR2230097.contigs.RAST.CDS.4872

2. aspartate carbamoyltransferase, EC 2.1.3.2
   L-aspartate + Carbamoyl phosphate → N-Carbamoyl-L-aspartate + H+ + phosphate  (cytosol)
   Genes: ERR2230097.contigs.RAST.CDS.5186 or ERR2230097.contigs.RAST.CDS.5187

3. Dihydroorotase, EC 3.5.2.3
   (S)-dihydroorotate + H2O ⇌ N-Carbamoyl-L-aspartate + H+  (cytosol)
   Genes: ERR2230097.contigs.RAST.CDS.40

4. CTP Synthase (Glutamine), EC 6.3.4.2
   ATP + L-glutamine + H2O + UTP → ADP + CTP + L-glutamate + 2 H+ + phosphate  (cytosol)
   Genes: ERR2230097.contigs.RAST.CDS.4838

5. dihydoorotic acid dehydrogenase (quinone8), EC 1.3.5.2
   (S)-dihydroorotate + Ubiquinone-8 → Orotate + Ubiquinol-8  (cytosol)
   Genes: ERR2230097.contigs.RAST.CDS.252 and ERR2230097.contigs.RAST.CDS.253

6. Orotidine-5-phosphate pyrophosphate phosphoribosyltransferase, EC 2.4.2.10
   Orotate + 5-Phospho-alpha-D-ribose 1-diphosphate → Orotidine 5-phosphate + Diphosphate  (cytosol)
   Genes: ERR2230097.contigs.RAST.CDS.2773

7. Orotidine-5-Phosphate Decarboxylase, EC 4.1.1.23
   H+ + Orotidine 5-phosphate → CO2 + UMP  (cytosol)
   Genes: ERR2230097.contigs.RAST.CDS.480

8. dihydroorotic acid (menaquinone-8), EC 1.3.5.2
   (S)-dihydroorotate + Menaquinone 8 → Menaquinol 8 + Orotate  (cytosol)
   Genes: ERR2230097.contigs.RAST.CDS.253 and ERR2230097.contigs.RAST.CDS.252

9. Uridine Kinase (ATP:Uridine), EC 2.7.1.213, 2.7.1.48
   ATP + Uridine → ADP + H+ + UMP  (cytosol)
   Genes: ERR2230097.contigs.RAST.CDS.1356 or ERR2230097.contigs.RAST.CDS.634

10. uridine kinase (GTP:Uridine), EC 2.7.1.48
   GTP + Uridine → GDP + H+ + UMP  (cytosol)
   Genes: ERR2230097.contigs.RAST.CDS.1356 or ERR2230097.contigs.RAST.CDS.634

11. uridine kinase (ITP:Uridine), EC 2.7.1.48
   ITP(3-) + Uridine → H+ + IDP(3-) + UMP  (cytosol)
   Genes: ERR2230097.contigs.RAST.CDS.634 or ERR2230097.contigs.RAST.CDS.1356

12. yUMP synthetase, EC 4.2.1.70
   alpha-D-Ribose 5-phosphate + uracil ⇌ H2O + Pseudouridine 5-phosphate  (cytosol)
   Genes: (ERR2230097.contigs.RAST.CDS.78 and ERR2230097.contigs.RAST.CDS.3809) or unknown genes and ERR2230097.contigs.RAST.CDS.2792 and ERR2230097.contigs.RAST.CDS.2560 and ERR2230097.contigs.RAST.CDS.1585)

Genes: ERR2230097.contigs.RAST.CDS.5186, ERR2230097.contigs.RAST.CDS.5187, ERR2230097.contigs.RAST.CDS.2565, ERR2230097.contigs.RAST.CDS.4871, ERR2230097.contigs.RAST.CDS.4872, ERR2230097.contigs.RAST.CDS.4838, ERR2230097.contigs.RAST.CDS.252, ERR2230097.contigs.RAST.CDS.253, ERR2230097.contigs.RAST.CDS.40, ERR2230097.contigs.RAST.CDS.480, ERR2230097.contigs.RAST.CDS.2773, ERR2230097.contigs.RAST.CDS.1356, ERR2230097.contigs.RAST.CDS.634, ERR2230097.contigs.RAST.CDS.78, ERR2230097.contigs.RAST.CDS.3809, ERR2230097.contigs.RAST.CDS.2792, ERR2230097.contigs.RAST.CDS.2560, ERR2230097.contigs.RAST.CDS.1585

Subsystem: Pyrimidine synthesis